MapMan bin: RNA processing > mRNA silencing > miRNA pathway
Species: Miscanthus sinensis
Database: MapMan bin assignment (PLAZA 5.0)
Identifier: 16.9.2
Parent bin: RNA processing > mRNA silencing
Child terms with annotated genes: RNA processing > mRNA silencing > miRNA pathway > DCL1-HYL1 miRNA biogenesis complex (10); RNA processing > mRNA silencing > miRNA pathway > pri-miRNA-DCL1 association factor (DAWDLE) (2); RNA processing > mRNA silencing > miRNA pathway > pri-miRNA recruitment factor (STV1) (4); RNA processing > mRNA silencing > miRNA pathway > HYL1-interacting scaffold factor (CARP9) (2); RNA processing > mRNA silencing > miRNA pathway > miRNA nuclear export factor (HASTY) (2); RNA processing > mRNA silencing > miRNA pathway > miRNA nuclease (SDN1) (2); RNA processing > mRNA silencing > miRNA pathway > miRNA recruiting factor (AGO1/AGO10) (9); RNA processing > mRNA silencing > miRNA pathway > AGO1-regulatory protein (SQN) (4); RNA processing > mRNA silencing > miRNA pathway > miRNA uridylation and cytidylation (7)

RNA processing > mRNA silencing > miRNA pathway > DCL1-HYL1 miRNA biogenesis complex (10):
- Misin02G493200
- Misin07G039600
- Misin07G241900
- Misin08G039000
- Misin14G015500
- Misin15G031500
- Misin18G139500
- Misin19G139900
- MisinT040300
- MisinT232600

RNA processing > mRNA silencing > miRNA pathway > pri-miRNA-DCL1 association factor (DAWDLE) (2):
- Misin16G111000
- Misin17G106100

RNA processing > mRNA silencing > miRNA pathway > pri-miRNA recruitment factor (STV1) (4):
Misin01G152000, Misin02G152300, Misin16G179900, Misin17G180500

RNA processing > mRNA silencing > miRNA pathway > HYL1-interacting scaffold factor (CARP9) (2):
- Misin01G451500
- Misin02G451100

RNA processing > mRNA silencing > miRNA pathway > miRNA nuclear export factor (HASTY) (2):
Misin05G153000, Misin06G145900

RNA processing > mRNA silencing > miRNA pathway > miRNA nuclease (SDN1) (2):
- Misin12G252200
- MisinT508900

RNA processing > mRNA silencing > miRNA pathway > miRNA recruiting factor (AGO1/AGO10) (9):
Misin19G274500 Misin19G169800 Misin11G197400 Misin18G279300 MisinT076700 MisinT017800 Misin17G003900 Misin18G181500 MisinT016500

RNA processing > mRNA silencing > miRNA pathway > AGO1-regulatory protein (SQN) (4):
- Misin07G502100
- Misin08G301400
- Misin18G094500
- Misin19G093300

RNA processing > mRNA silencing > miRNA pathway > miRNA uridylation and cytidylation (7):
Misin02G237000, Misin05G340600, Misin06G321100, MisinT169200, MisinT196600, Misin05G340400, Misin01G241900
